Pathway: Starch and sucrose metabolism - Methyloprofundus sp. INp10_methR40d
KEGG pathway mein00500
Organism: Methyloprofundus sp. INp10_methR40d (Prokaryotes > Bacteria > other Gammaproteobacteria > Methyloprofundus)
Genes are placed on KEGG's reference pathway by orthology. The organism may not use every step.
Class: Metabolism > Carbohydrate metabolism

Glycogen biosynthesis, glucose-1P => glycogen/starch (module M00854, complete in this genome):
1) D-Glucose 1-phosphate => UDP-glucose. UTP + D-Glucose 1-phosphate <=> Diphosphate + UDP-glucose (R00289, EC 2.7.7.9). Catalysed by UTP--glucose-1-phosphate uridylyltransferase: methR_P2010.
2) UDP-glucose => Amylose. Reaction R00292. No gene is listed for this step.
3) From the substrate of step 1: D-Glucose 1-phosphate => ADP-glucose. ATP + D-Glucose 1-phosphate <=> Diphosphate + ADP-glucose (R00948, EC 2.7.7.27). Catalysed by glucose-1-phosphate adenylyltransferase: methR_P2175.
4) ADP-glucose => Amylose. ADP-glucose + Amylose <=> ADP + Amylose (R02421, EC 2.4.1.21). Catalysed by starch synthase: methR_P2177.
5) Amylose <=> Starch (R02110, EC 2.4.1.18). Catalysed by 1,4-alpha-glucan branching enzyme: methR_P2176; 1,4-alpha-glucan branching enzyme: methR_P3749.

Glycogen degradation, glycogen => glucose-6P (module M00855, partly present):
1) Starch => D-Glucose 1-phosphate. Starch + Orthophosphate <=> Amylose + D-Glucose 1-phosphate (R02111, EC 2.4.1.1). Catalysed by glycogen phosphorylase: methR_P0115; 4-alpha-glucanotransferase: methR_P2173.
2) D-Glucose 1-phosphate <=> D-Glucose 6-phosphate (R08639, EC 5.4.2.2). Catalysed by phosphoglucomutase: methR_P0988; phosphomannomutase / phosphoglucomutase: methR_P3845.

Further reactions:
* Starch => Maltodextrin. Starch + n H2O <=> (n+1) Maltodextrin (R11261, EC 3.2.1.68). Catalysed by isoamylase: methR_P3824.
* D-Glucose => D-Glucose 6-phosphate. ATP + D-Glucose <=> ADP + D-Glucose 6-phosphate (R00299, EC 2.7.1.2). Catalysed by glucokinase: methR_P2111.
* D-Glucose 6-phosphate <=> D-Fructose 6-phosphate (R00771, EC 5.3.1.9). Catalysed by glucose-6-phosphate isomerase: methR_P0228.
* Maltose 6'-phosphate => Maltose. Maltose 6'-phosphate + H2O <=> Maltose + Orthophosphate (R10486, EC 3.1.3.90). Catalysed by maltose 6'-phosphate phosphatase: methR_P3750.
* Maltose => D-Glucose + Amylose. Amylose + n D-Glucose <=> n Maltose (R05196, EC 2.4.1.25). Catalysed by 4-alpha-glucanotransferase: methR_P2173.
* UDP-glucose => Cellulose. UDP-glucose + Cellulose <=> UDP + Cellulose (R02889, EC 2.4.1.12). Catalysed by cellulose synthase (UDP-forming): methR_P0063.

Modules complete in this genome:
* Glycogen biosynthesis, glucose-1P => glycogen/starch (M00854)
